Coenzyme metabolism > phylloquinone biosynthesis > multifunctional phylloquinone biosynthesis protein (PHYLLO)
Lolium perenne, MapMan bin assignment (PLAZA 5.0)

Identifier: 7.14.3
Parent bin: Coenzyme metabolism > phylloquinone biosynthesis

Genes assigned to this bin (1):
- V3.Lp_chr4_0G20038
